L-kynurenine degradation in Crystallibacter crystallopoietes

Class: Amino-acid degradation. Proteins placed by automatic annotation (unreviewed entries).

Sub-pathway: L-alanine and anthranilate from L-kynurenine
Step 1 of 1: kynureninase (EC 3.7.1.3). Genes: SAMN04489742_4180 (A0A1H1GMT4)
  3-hydroxy-L-kynurenine + H2O = 3-hydroxyanthranilate + L-alanine + H(+) [RHEA:25143]
  L-kynurenine + H2O = anthranilate + L-alanine + H(+) [RHEA:16813]
